Glutathione metabolism in Mesorhizobium hawassense

Class: Sulfur metabolism. Proteins placed by automatic annotation (unreviewed entries).

Member: glutathione gamma-glutamate hydrolase (EC 3.4.19.13); gamma-glutamyltransferase (EC 2.3.2.2). Genes: ggt (DPM33_02235, A0A330HW03)
  glutathione + H2O = L-cysteinylglycine + L-glutamate [RHEA:28807]
  an N-terminal (5-L-glutamyl)-[peptide] + an alpha-amino acid = 5-L-glutamyl amino acid + an N-terminal L-alpha-aminoacyl-[peptide] [RHEA:23904]
  an S-substituted glutathione + H2O = an S-substituted L-cysteinylglycine + L-glutamate [RHEA:59468]
Member: glutathione gamma-glutamate hydrolase (EC 3.4.19.13); gamma-glutamyltransferase (EC 2.3.2.2). Genes: ggt (DPM33_25385, A0A330HFN1), ggt (DPM33_17640, A0A330HLW2)
  glutathione + H2O = L-cysteinylglycine + L-glutamate [RHEA:28807]
  an S-substituted glutathione + H2O = an S-substituted L-cysteinylglycine + L-glutamate [RHEA:59468]
  an N-terminal (5-L-glutamyl)-[peptide] + an alpha-amino acid = 5-L-glutamyl amino acid + an N-terminal L-alpha-aminoacyl-[peptide] [RHEA:23904]
